EMBL GEMs Phycicoccus cremeus CGMCC 1 6963: Nucleotide Metabolism
Organism: Phycicoccus cremeus CGMCC 1 6963
3 reactions and 3 genes.
The model file names no subsystems; reactions are grouped by the subsystem or pathway that their identifiers have in BiGG, VMH, KEGG or MetaCyc, so a group may be only a fragment of its pathway.

- AMP + Inorganic triphosphate <-> ADP + Diphosphate in the cytosol. Adenylate kinase (Inorganic triphosphate) (EC 2.7.4.3), encoded by WP_091756336.1.
- ATP + Ammonium + UTP -> ADP + CTP + 2 H+ + Phosphate in the cytosol. CTP synthase  NH3 (EC 6.3.4.2), encoded by WP_091760884.1.
- H+ + H2O + 5-Methylcytosine <-> Ammonium + Thymine in the cytosol. 5-Methylcytosine aminohydrolase (EC 3.5.4.1), encoded by WP_091759706.1.

Genes: WP_091756336.1, WP_091760884.1, WP_091759706.1